# Cornified envelope formation - Ylistrum balloti (Ballot's saucer scallop)
KEGG pathway yba04382
Organism: Ylistrum balloti (Ballot's saucer scallop) (Eukaryotes > Animals > other Protostomes > Mollusks)
Projected from a reference pathway through KEGG orthologs, so not all of it need apply to this organism.
Only part of this genome's gene assignments is listed here.
Class: Organismal Systems > Development and regeneration

Interactions and regulation (reference wiring, genes placed by orthology):
* Ultra-long-chain omega-hydroxy fatty acid binds 132545971 [KRT2]/132556691 [KRT2].

Genes:
* 132546834: furin [K01349; EC 3.4.21.75]
* 132556118: calpain-1 [K01367; EC 3.4.22.52]
* 132556483: histidine ammonia-lyase [K01745; EC 4.3.1.3]
* 132551866: serine/threonine-protein phosphatase 2A regulatory subunit A [K03456]
* 132544914: serine/threonine-protein phosphatase 2A regulatory subunit B [K04354]
* 132548725: serine/threonine-protein phosphatase 2A catalytic subunit [K04382; EC 3.1.3.16]
* 132555023: 3-dehydrosphinganine reductase [K04708; EC 1.1.1.102]
* 132561116: transglutaminase 5 [K05622; EC 2.3.2.13]
* 132550873: tight junction protein ZO-1-like [K05701]
* 132546810: uncharacterized PE-PGRS family protein PE_PGRS54-like [K06237]
* 132558106: collagen alpha-5(IV) chain-like [K06237]
* 132543147: laminin, alpha 3/5 [K06240]
* 132545971: uncharacterized transmembrane protein DDB_G0289901-like [K07605]
* 132556691: putative uncharacterized protein DDB_G0286901 [K07605]
* 132559589: prostasin [K08664; EC 3.4.21.-]
* 132558355: solute carrier family 27 (fatty acid transporter), member 1/4 [K08745; EC 6.2.1.-]
* 132544333: serine/threonine-protein phosphatase 2A regulatory subunit B'' subunit beta-like isoform X1 [K11583]
* 132548987: non-lysosomal glucosylceramidase [K17108; EC 3.2.1.45]
* 132553523: small proline-rich protein [K28331]
* 132547071: kazrin [K28344]
